Tetrahydrofolylpolyglutamate biosynthesis in Pygocentrus nattereri

Class: Cofactor biosynthesis. Proteins placed by automatic annotation (unreviewed entries).

Member: tetrahydrofolate synthase (EC 6.3.2.17). Genes: FPGS (A0A3B4DIK3)
  (6S)-5,6,7,8-tetrahydrofolyl-(gamma-L-Glu)(n) + L-glutamate + ATP = (6S)-5,6,7,8-tetrahydrofolyl-(gamma-L-Glu)(n+1) + ADP + phosphate + H(+) [RHEA:10580]
